Organism: Sulfobacillus harzensis. Proteins placed by automatic annotation (unreviewed entries).

Sub-pathway: L-ornithine and urea from L-arginine
Step 1 of 1: arginase (EC 3.5.3.1). Genes: rocF (HIJ39_06375, A0A7Y0Q1Z9)
  L-arginine + H2O = urea + L-ornithine [RHEA:20569]

Pathway: urea cycle (nitrogen metabolism) in Sulfobacillus harzensis.
